Hydrolases: acting on ether bonds (EC 3.3) in the metabolic network rhea_EMENI of Emericella nidulans (strain FGSC A4 / ATCC 38163 / CBS 112.46 / NRRL 194 / M139) (Aspergillus nidulans)

- soluble epoxide hydrolase: an ethanediol <=> an epoxide + H2O [generic compartment 1]. Genes: AN5812. EC 3.3.2.10
